Beta-carotene biosynthesis in Xylaria flabelliformis

Class: Carotenoid biosynthesis. Proteins placed by automatic annotation (unreviewed entries).

Member: lycopene beta-cyclase (EC 5.5.1.19); 15-cis-phytoene synthase (EC 2.5.1.32). Genes: FHL15_000610 (A0A553IEB9)
  gamma-carotene = all-trans-beta-carotene [RHEA:32239]
  all-trans-lycopene = gamma-carotene [RHEA:32219]
  2 (2E,6E,10E)-geranylgeranyl diphosphate = 15-cis-phytoene + 2 diphosphate [RHEA:34475]
